RNA biosynthesis > RNA polymerase II-dependent transcription > transcription co-activation > TFIId complex > component TAF2
Vanilla planifolia, MapMan bin assignment (PLAZA 5.0)

Identifier: 15.3.4.2.3
Parent bin: RNA biosynthesis > RNA polymerase II-dependent transcription > transcription co-activation > TFIId complex

Genes assigned to this bin (2):
- HPP92_023454
- HPP92_023478
